Xylene degradation - Paenalcaligenes hominis
KEGG pathway phn00622
Organism: Paenalcaligenes hominis (Prokaryotes > Bacteria > Betaproteobacteria > Paenalcaligenes)
Derived from the reference map by orthology, which does not show that the pathway is active here.
Class: Metabolism > Xenobiotics biodegradation and metabolism

[Reactions]
- 2-Hydroxy-5-methyl-cis,cis-muconate <=> 2-Oxo-5-methyl-cis-muconate (R05389, EC 5.3.2.6). Catalysed by 4-oxalocrotonate tautomerase: PAEH1_10845.
- Toluate => cis-1,2-Dihydroxy-4-methylcyclohexa-3,5-diene-1-carboxylate. Toluate + Oxygen + NADH + H+ <=> cis-1,2-Dihydroxy-4-methylcyclohexa-3,5-diene-1-carboxylate + NAD+ (R05290, EC 1.14.12.-). Catalysed by benzoate/toluate 1,2-dioxygenase subunit beta: PAEH1_10150.
- o-Toluate => 1,2-Dihydroxy-6-methylcyclohexa-3,5-dienecarboxylate. o-Toluate + Oxygen + NADH + H+ <=> 1,2-Dihydroxy-6-methylcyclohexa-3,5-dienecarboxylate + NAD+ (R05428, EC 1.14.12.-). Catalysed by benzoate/toluate 1,2-dioxygenase subunit beta: PAEH1_10150.
- m-Methylbenzoate => 1,6-Dihydroxy-5-methylcyclohexa-2,4-dienecarboxylate. m-Methylbenzoate + NADH + Oxygen + H+ <=> 1,6-Dihydroxy-5-methylcyclohexa-2,4-dienecarboxylate + NAD+ (R05665, EC 1.14.12.-). Catalysed by benzoate/toluate 1,2-dioxygenase subunit beta: PAEH1_10150.
- Toluate => cis-1,2-Dihydroxy-4-methylcyclohexa-3,5-diene-1-carboxylate. Toluate + Oxygen + NADPH + H+ <=> cis-1,2-Dihydroxy-4-methylcyclohexa-3,5-diene-1-carboxylate + NADP+ (R05291, EC 1.14.12.-). Catalysed by benzoate/toluate 1,2-dioxygenase subunit beta: PAEH1_10150.
